Cell wall biosynthesis in Brachyspira aalborgi PC390II
Subsystem of AGORA2 Brachyspira aalborgi PC390II, a genome-scale metabolic model of Brachyspira aalborgi PC390II, version 2.01. It holds 18 reactions and 15 genes.

1. glucosamine-1-phosphate N-acetyltransferase, EC 2.3.1.157
   Acetyl-CoA + D-Glucosamine 1-phosphate → N-Acetyl-D-glucosamine 1-phosphate + CoA + H+  (cytosol)
   Genes: Brachyspira_aalborgi_PC390II__.RAST.CDS.818 and Brachyspira_aalborgi_PC390II__.RAST.CDS.818

2. Hexadecanoyl(palmitoyl)-glycerol-3-phosphate O-acyltransferase
   Glycerol 3-phosphate + fa6coa,Iso-C16:0 CoA Isohexadecanoyl-CoA ⇌ 1-hexadecanoyl-sn-glycerol 3-phosphate + CoA  (cytosol)
   Genes: Brachyspira_aalborgi_PC390II__.RAST.CDS.1197 and Brachyspira_aalborgi_PC390II__.RAST.CDS.1680

3. phosphoglucosamine mutase, EC 5.4.2.10
   D-Glucosamine 1-phosphate ⇌ D-Glucosamine 6-phosphate  (cytosol)
   Genes: Brachyspira_aalborgi_PC390II__.RAST.CDS.23

4. Stearoyl-glycerol-3-phosphate O-acyltransferase
   Glycerol 3-phosphate + Stearoyl-CoA (n-C18:0CoA) → 1-octadecanoyl-sn-glycerol 3-phosphate + CoA  (cytosol)
   Genes: Brachyspira_aalborgi_PC390II__.RAST.CDS.1680 and Brachyspira_aalborgi_PC390II__.RAST.CDS.1197

5. Tetradecanoyl-CoA(myristoyl)-glycerol-3-phosphate O-acyltransferase
   Glycerol 3-phosphate + Tetradecanoyl-CoA (n-C14:0CoA) ⇌ 1-tetradecanoyl-sn-glycerol 3-phosphate + CoA  (cytosol)
   Genes: Brachyspira_aalborgi_PC390II__.RAST.CDS.1680 and Brachyspira_aalborgi_PC390II__.RAST.CDS.1197

6. DTDP-4-Dehydrorhamnose 3, 5-Epimerase, EC 5.1.3.13
   dTDP-4-dehydro-6-deoxy-alpha-D-glucose(2-) → dTDP-4-dehydro-6-deoxy-L-mannose(2-)  (cytosol)

7. UDP-N-acetylenolpyruvoylglucosamine reductase, EC 1.1.1.158
   H+ + NADPH + UDP-N-acetyl-3-O-(1-carboxyvinyl)-D-glucosamine → NADP+ + UDP-N-acetylmuramate  (cytosol)
   Genes: Brachyspira_aalborgi_PC390II__.RAST.CDS.590

8. UDP-N-acetylmuramoyl-L-alanine synthetase, EC 6.3.2.8
   L-alanine + ATP + UDP-N-acetylmuramate → ADP + H+ + phosphate + UDP-N-acetylmuramoyl-L-alanine  (cytosol)
   Genes: Brachyspira_aalborgi_PC390II__.RAST.CDS.59

9. UDP-N-acetylmuramoyl-L-alanyl-D-glutamate synthetase, EC 6.3.2.9
   ATP + D-Glutamate + UDP-N-acetylmuramoyl-L-alanine → ADP + H+ + phosphate + UDP-N-acetylmuramoyl-L-alanyl-D-glutamate  (cytosol)
   Genes: Brachyspira_aalborgi_PC390II__.RAST.CDS.549

10. UDP-N-acetylmuramoyl-L-alanyl-D-glutamyl-meso-2,6-diaminopimelate synthetase, EC 6.3.2.13
   meso-2,6-Diaminoheptanedioate + ATP + UDP-N-acetylmuramoyl-L-alanyl-D-glutamate → ADP + H+ + phosphate + UDP-N-acetylmuramoyl-L-alanyl-D-gamma-glutamyl-meso-2,6-diaminopimelate  (cytosol)
   Genes: Brachyspira_aalborgi_PC390II__.RAST.CDS.2086

11. UDP-N-acetylmuramoyl-L-alanyl-D-glutamyl-meso-2,6-diaminopimeloyl-D-alanyl-D-alanine synthetase, EC 6.3.2.15
   D-Alanyl-D-alanine + ATP + UDP-N-acetylmuramoyl-L-alanyl-D-gamma-glutamyl-meso-2,6-diaminopimelate → ADP + H+ + phosphate + UDP-N-acetylmuramoyl-L-alanyl-D-glutamyl-meso-2,6-diaminopimeloyl-D-alanyl-D-alanine  (cytosol)

12. phospho-N-acetylmuramoyl-pentapeptide-transferase (meso-2,6-diaminopimelate), EC 2.7.8.13
   Undecaprenyl phosphate + UDP-N-acetylmuramoyl-L-alanyl-D-glutamyl-meso-2,6-diaminopimeloyl-D-alanyl-D-alanine → Undecaprenyl-diphospho-N-acetylmuramoyl-L-alanyl-D-glutamyl-meso-2,6-diaminopimeloyl-D-alanyl-D-alanine + UMP  (cytosol)
   Genes: Brachyspira_aalborgi_PC390II__.RAST.CDS.1960

13. UDP-N-acetylglucosamine-N-acetylmuramyl-(pentapeptide)pyrophosphoryl-undecaprenol N-acetylglucosamine transferase, EC 2.4.1.227
   UDP-N-acetyl-alpha-D-glucosamine(2-) + Undecaprenyl-diphospho-N-acetylmuramoyl-L-alanyl-D-glutamyl-meso-2,6-diaminopimeloyl-D-alanyl-D-alanine → H+ + Undecaprenyl-diphospho-N-acetylmuramoyl-(N-acetylglucosamine)-L-ala-D-glu-meso-2,6-diaminopimeloyl-D-ala-D-ala + UDP  (cytosol)
   Genes: Brachyspira_aalborgi_PC390II__.RAST.CDS.60

14. Peptidoglycan subunit synthesis
   Peptidoglycan polymer (n-1 subunits) + H+ + Undecaprenyl-diphospho-N-acetylmuramoyl-(N-acetylglucosamine)-L-ala-D-glu-meso-2,6-diaminopimeloyl-D-ala-D-ala → Peptidoglycan polymer (n subunits) + CO2 + Undecaprenyl diphosphate  (cytosol)
   Genes: Brachyspira_aalborgi_PC390II__.RAST.CDS.2217 or Brachyspira_aalborgi_PC390II__.RAST.CDS.609 or Brachyspira_aalborgi_PC390II__.RAST.CDS.1026

15. undecaprenyl-diphosphatase, EC 3.6.1.27
   H2O + Undecaprenyl diphosphate → H+ + phosphate + Undecaprenyl phosphate  (cytosol)
   Genes: Brachyspira_aalborgi_PC390II__.RAST.CDS.677

16. phospho-N-acetylmuramoyl-pentapeptide-transferase (gamma-glutamate), EC 2.7.8.13
   UDP-N-acetylmuramoyl-L-alanyl-gamma-D-glutamyl-L-lysyl-D-alanyl-D-alanine + Undecaprenyl phosphate → Undecaprenyl-diphospho-N-acetylmuramoyl-L-alanyl-gamma-D-glutamyl-L-lysyl-D-alanyl-D-alanine + UMP  (cytosol)
   Genes: Brachyspira_aalborgi_PC390II__.RAST.CDS.1960

17. UDP-N-acetylglucosamine-N-acetylmuramyl-(pentapeptide)pyrophosphoryl-undecaprenol N-acetylglucosamine transferase, EC 2.4.1.227
   Undecaprenyl-diphospho-N-acetylmuramoyl-L-alanyl-gamma-D-glutamyl-L-lysyl-D-alanyl-D-alanine + UDP-N-acetyl-alpha-D-glucosamine(2-) → H+ + Undecaprenyl-diphospho-N-acetylmuramoyl-(N-acetylglucosamine)-L-alanyl-gamma-D-glutamyl-L-lysyl-D-alanyl-D-alanine + UDP  (cytosol)
   Genes: Brachyspira_aalborgi_PC390II__.RAST.CDS.60

18. Undecaprenyl diphosphate synthase, EC 2.5.1.31
   Farnesyl diphosphate + 8 Isopentenyl diphosphate → 8 Diphosphate + Undecaprenyl diphosphate  (cytosol)
   Genes: Brachyspira_aalborgi_PC390II__.RAST.CDS.2558